Predicted complex CR1-CR1L
Organism: Homo sapiens
Complex Portal accession: CPX-25131

Components:
1. CR1 (Complement receptor type 1, UniProt P17927)
2. CR1L (Complement component receptor 1-like protein, UniProt Q2VPA4)

hu.MAP: huMAP3_01138.1
Evidence: machine learning method evidence used in automatic assertion (ECO:0008004)